Organism: Methanomicrobium antiquum DSM 21220, genome GCF_029633915.1 (Euryarchaeota); 8 of 11 orthologous groups of one pathway present.

- ThiC, 4-amino-2-methyl-5-hydroxymethylpyrimidine (HMP) synthase ThiC (COG0422; EC 4.1.99.17): L1994_RS09325 (WP_278099169.1, 418 aa)
  5-amino-1-(5-phospho-beta-D-ribosyl)imidazole + S-adenosyl-L-methionine = 4-amino-2-methyl-5-(phosphooxymethyl)pyrimidine + CO + 5'-deoxyadenosine + formate + L-methionine + 3 H(+)
- ThiD, Hydroxymethylpyrimidine/phosphomethylpyrimidine kinase (COG0351; EC 2.7.1.49;EC 2.7.4.7): L1994_RS05985 (WP_278100767.1, 278 aa)
  4-amino-5-hydroxymethyl-2-methylpyrimidine + ATP = 4-amino-2-methyl-5-(phosphooxymethyl)pyrimidine + ADP + H(+); 4-amino-2-methyl-5-(phosphooxymethyl)pyrimidine + ATP = 4-amino-2-methyl-5-(diphosphooxymethyl)pyrimidine + ADP
- ThiE, Thiamine monophosphate synthase (COG0352; EC 2.5.1.3): L1994_RS01520 (WP_278099938.1, 209 aa), L1994_RS11000 (WP_278099485.1, 213 aa)
  (1) 2-[(2R,5Z)-2-carboxy-4-methylthiazol-5(2H)-ylidene]ethyl phosphate + 4-amino-2-methyl-5-(diphosphooxymethyl)pyrimidine + 2 H(+) = thiamine phosphate + CO2 + diphosphate. (2) 2-(2-carboxy-4-methylthiazol-5-yl)ethyl phosphate + 4-amino-2-methyl-5-(diphosphooxymethyl)pyrimidine + 2 H(+) = thiamine phosphate + CO2 + diphosphate. (3) 4-methyl-5-(2-phosphooxyethyl)-thiazole + 4-amino-2-methyl-5-(diphosphooxymethyl)pyrimidine + H(+) = thiamine phosphate + diphosphate
- ThiI, Adenylyl- and sulfurtransferase ThiI (COG0301; EC 2.8.1.4): L1994_RS02090 (WP_278100042.1, 416 aa), L1994_RS03725 (WP_278100344.1, 392 aa)
  [ThiI sulfur-carrier protein]-S-sulfanyl-L-cysteine + a uridine in tRNA + 2 reduced [2Fe-2S]-[ferredoxin] + ATP + H(+) = [ThiI sulfur-carrier protein]-L-cysteine + a 4-thiouridine in tRNA + 2 oxidized [2Fe-2S]-[ferredoxin] + AMP + diphosphate
- ThiH, 2-iminoacetate synthase ThiH (COG1060; EC 4.1.99.19): L1994_RS05760 (WP_278100724.1, 373 aa), L1994_RS08010 (WP_278098923.1, 328 aa), L1994_RS09280 (WP_278099161.1, 364 aa)
  L-tyrosine + S-adenosyl-L-methionine + NADPH = 2-iminoacetate + 4-methylphenol + 5'-deoxyadenosine + L-methionine + NADP(+)
- ThiL, Thiamine monophosphate kinase (COG0611; EC 2.7.4.16): L1994_RS00145 (WP_278099679.1, 283 aa)
  thiamine phosphate + ATP = thiamine diphosphate + ADP
- ThiM, Hydroxyethylthiazole kinase (COG2145; EC 2.7.1.50): L1994_RS10995 (WP_278099484.1, 271 aa)
  5-(2-hydroxyethyl)-4-methylthiazole + ATP = 4-methyl-5-(2-phosphooxyethyl)-thiazole + ADP + H(+)
- ThiR, Thiamin biosynthesis enzyme, contains thiamin monophosphate synthase domain (COG1992): L1994_RS02280 (WP_278100077.1, 199 aa), L1994_RS05445 (WP_278100666.1, 183 aa)
Not found in this genome: ThiS (COG2104), ThiG (COG2022), ThiN (COG1564)

Pathway or system: Thiamine biosynthesis.
